EMBL GEMs Cohnella panacarvi Gsoil 349: Murein Biosynthesis
Organism: Cohnella panacarvi Gsoil 349
4 reactions and 5 genes.
The model file names no subsystems; reactions are grouped by the subsystem or pathway that their identifiers have in BiGG, VMH, KEGG or MetaCyc, so a group may be only a fragment of its pathway.

1. N-Acetylneuraminate pyruvate-lyase (ACNPLYS), EC 2.5.1.56
   N-Acetyl-D-mannosamine + H2O + Phosphoenolpyruvate -> N-Acetylneuraminate + Phosphate  (cytosol)
   Genes: WP_035121111.1

2. Murein D,D-carboxypeptidase (murein5p3p) (periplasm) (MDDCP5pp), EC 3.4.16.4
   H2O + Two linked disacharide pentapeptide and tripeptide murein units (uncrosslinked, middle of chain) -> D-Alanine + Two linked disacharide tetrapeptide and tripeptide murein units (uncrosslinked, middle of chain)  (periplasm)
   Genes: WP_084760667.1

3. Murein polymerizing transglycosylase (MPTG)
   2 Undecaprenyl-diphospho-N-acetylmuramoyl-(N-acetylglucosamine)-L-ala-D-glu-meso-2,6-diaminopimeloyl-D-ala-D-ala [cytosol] -> 2 H+ [cytosol] + 2 Undecaprenyl diphosphate [cytosol] + Two linked disacharide pentapeptide murein units (uncrosslinked, middle of chain) [periplasm]
   Genes: WP_027086382.1 or WP_027088344.1

4. Murein crosslinking transpeptidase 1B:(A2pm->A2pm) (periplasm) (MCTP1Bpp)
   Two linked disacharide pentapeptide murein units (uncrosslinked, middle of chain) -> D-Alanyl-D-alanine + Two disacharide linked murein units, pentapeptide corsslinked tripeptide (A2pm->A2pm) (middle of chain)  (periplasm)
   Genes: WP_027088044.1